MapMan bin: Protein homeostasis > proteolysis > metallopeptidase activities > carboxypeptidase activities > M14-class carboxypeptidase (SOL)
Species: Oryza sativa Kitaake
Database: MapMan bin assignment (PLAZA 5.0)
Identifier: 19.4.5.7.2
Parent bin: Protein homeostasis > proteolysis > metallopeptidase activities > carboxypeptidase activities

Genes assigned to this bin (1):
- OsKitaake06g031400
